A KEGG organism pathway
Organism: Populus alba (white poplar) (Eukaryotes > Plants > Eudicots > Willow family)
The steps and any description are KEGG's general ones. This genome's genes are matched to them by orthology.

Reaction sequence 1:
Step 1: D-Glyceraldehyde 3-phosphate + Pyruvate <=> 1-Deoxy-D-xylulose 5-phosphate. Pyruvate + D-Glyceraldehyde 3-phosphate <=> 1-Deoxy-D-xylulose 5-phosphate + CO2 (R05636, EC 2.2.1.7). Catalysed by 1-deoxy-D-xylulose-5-phosphate synthase: 118030545, 118036981, 118037062, 118050316, 118051195, 118057927, 118061063.
Step 2: 1-Deoxy-D-xylulose 5-phosphate => 2-C-Methyl-D-erythritol 4-phosphate. 2-C-Methyl-D-erythritol 4-phosphate + NADP+ <=> 1-Deoxy-D-xylulose 5-phosphate + NADPH + H+ (R05688, EC 1.1.1.267). Catalysed by 1-deoxy-D-xylulose-5-phosphate reductoisomerase: 118044823, 118057406.
Step 3: 2-C-Methyl-D-erythritol 4-phosphate => 4-(Cytidine 5'-diphospho)-2-C-methyl-D-erythritol. 2-C-Methyl-D-erythritol 4-phosphate + CTP <=> 4-(Cytidine 5'-diphospho)-2-C-methyl-D-erythritol + Diphosphate (R05633, EC 2.7.7.60). Catalysed by 2-C-methyl-D-erythritol 4-phosphate cytidylyltransferase: 118031147.
Step 4: 4-(Cytidine 5'-diphospho)-2-C-methyl-D-erythritol => 2-Phospho-4-(cytidine 5'-diphospho)-2-C-methyl-D-erythritol. 4-(Cytidine 5'-diphospho)-2-C-methyl-D-erythritol + ATP <=> 2-Phospho-4-(cytidine 5'-diphospho)-2-C-methyl-D-erythritol + ADP (R05634, EC 2.7.1.148). Catalysed by 4-diphosphocytidyl-2-C-methyl-D-erythritol kinase: 118045343, 118053850.
Step 5: 2-Phospho-4-(cytidine 5'-diphospho)-2-C-methyl-D-erythritol => 2-C-Methyl-D-erythritol 2,4-cyclodiphosphate. 2-Phospho-4-(cytidine 5'-diphospho)-2-C-methyl-D-erythritol <=> 2-C-Methyl-D-erythritol 2,4-cyclodiphosphate + CMP (R05637, EC 4.6.1.12). Catalysed by 2-C-methyl-D-erythritol 2,4-cyclodiphosphate synthase: 118028426, 118033745.
Step 6: 2-C-Methyl-D-erythritol 2,4-cyclodiphosphate => 1-Hydroxy-2-methyl-2-butenyl 4-diphosphate. 2-C-Methyl-D-erythritol 2,4-cyclodiphosphate + 2 Reduced ferredoxin <=> 1-Hydroxy-2-methyl-2-butenyl 4-diphosphate + H2O + 2 Oxidized ferredoxin (R08689, EC 1.17.7.1). Catalysed by (E)-4-hydroxy-3-methylbut-2-enyl-diphosphate synthase: 118034712. Alternatively: 1-Hydroxy-2-methyl-2-butenyl 4-diphosphate + H2O + Oxidized flavodoxin <=> 2-C-Methyl-D-erythritol 2,4-cyclodiphosphate + Reduced flavodoxin (R10859, EC 1.17.7.3). Catalysed by (E)-4-hydroxy-3-methylbut-2-enyl-diphosphate synthase: 118034712.
Step 7: 1-Hydroxy-2-methyl-2-butenyl 4-diphosphate => Isopentenyl diphosphate. 1-Hydroxy-2-methyl-2-butenyl 4-diphosphate + 2 Reduced ferredoxin + 2 H+ <=> Isopentenyl diphosphate + 2 Oxidized ferredoxin + H2O (R05884, EC 1.17.7.4). Catalysed by 4-hydroxy-3-methylbut-2-en-1-yl diphosphate reductase: 118058728.
Step 8: Isopentenyl diphosphate <=> Dimethylallyl diphosphate (R01123, EC 5.3.3.2). Catalysed by isopentenyl-diphosphate Delta-isomerase: 118028878.

Reaction sequence 2:
Step 1: Acetyl-CoA <=> Acetoacetyl-CoA. 2 Acetyl-CoA <=> CoA + Acetoacetyl-CoA (R00238, EC 2.3.1.9). Catalysed by acetyl-CoA C-acetyltransferase: 118032251, 118048920.
Step 2: Acetoacetyl-CoA + Acetyl-CoA => (S)-3-Hydroxy-3-methylglutaryl-CoA. (S)-3-Hydroxy-3-methylglutaryl-CoA + CoA <=> Acetyl-CoA + H2O + Acetoacetyl-CoA (R01978, EC 2.3.3.10). Catalysed by hydroxymethylglutaryl-CoA synthase: 118028534, 118033800.
Step 3: (S)-3-Hydroxy-3-methylglutaryl-CoA => (R)-Mevalonate. (R)-Mevalonate + CoA + 2 NADP+ <=> (S)-3-Hydroxy-3-methylglutaryl-CoA + 2 NADPH + 2 H+ (R02082, EC 1.1.1.34). Catalysed by hydroxymethylglutaryl-CoA reductase (NADPH): 118032272, 118038875, 118040723, 118042028, 118049007, 118049008, 118061881.
Step 4: (R)-Mevalonate => (R)-5-Phosphomevalonate. ATP + (R)-Mevalonate <=> ADP + (R)-5-Phosphomevalonate (R02245, EC 2.7.1.36). Catalysed by mevalonate kinase: 118044920, 118060809.
Step 5: (R)-5-Phosphomevalonate => (R)-5-Diphosphomevalonate. ATP + (R)-5-Phosphomevalonate <=> ADP + (R)-5-Diphosphomevalonate (R03245, EC 2.7.4.2). Catalysed by phosphomevalonate kinase: 118028682, 118039202.
Step 6: (R)-5-Diphosphomevalonate => Isopentenyl diphosphate. ATP + (R)-5-Diphosphomevalonate <=> ADP + Orthophosphate + Isopentenyl diphosphate + CO2 (R01121, EC 4.1.1.33). Catalysed by diphosphomevalonate decarboxylase: 118045200, 118060072.
Step 7: Isopentenyl diphosphate <=> Dimethylallyl diphosphate. Reaction R01123 (118028878), as in step 8 of reaction sequence 1.

Reaction sequence 3:
Step 1: Dimethylallyl diphosphate + Isopentenyl diphosphate => Geranyl diphosphate. Dimethylallyl diphosphate + Isopentenyl diphosphate <=> Diphosphate + Geranyl diphosphate (R01658, EC 2.5.1.1). Catalysed by farnesyl diphosphate synthase: 118032194; geranylgeranyl diphosphate synthase, type II: 118029794, 118036275, 118037350, 118039623, 118039625, 118040500, 118048898, 118058862, 118063249; geranyl diphosphate synthase: 118046806, 118048519.
Step 2: Geranyl diphosphate + Isopentenyl diphosphate => trans,trans-Farnesyl diphosphate. Geranyl diphosphate + Isopentenyl diphosphate <=> Diphosphate + trans,trans-Farnesyl diphosphate (R02003, EC 2.5.1.10). Catalysed by farnesyl diphosphate synthase: 118032194; geranylgeranyl diphosphate synthase, type II: 118029794, 118036275, 118037350, 118039623, 118039625, 118040500, 118048898, 118058862, 118063249.
Step 3: trans,trans-Farnesyl diphosphate + Isopentenyl diphosphate => Geranylgeranyl diphosphate. trans,trans-Farnesyl diphosphate + Isopentenyl diphosphate <=> Diphosphate + Geranylgeranyl diphosphate (R02061, EC 2.5.1.29). Catalysed by geranylgeranyl diphosphate synthase, type II: 118029794, 118036275, 118037350, 118039623, 118039625, 118040500, 118048898, 118058862, 118063249.

Further reactions:
  Isopentenyl phosphate => Isopentenyl diphosphate. ATP + Isopentenyl phosphate <=> ADP + Isopentenyl diphosphate (R10093, EC 2.7.4.26). Catalysed by isopentenyl phosphate kinase: 118042996.
  Dimethylallyl diphosphate => Isoprene. Dimethylallyl diphosphate <=> Isoprene + Diphosphate (R08199, EC 4.2.3.27). Catalysed by isoprene synthase: 118040300, 118040301, 118054959, 118054961.
  1-Hydroxy-2-methyl-2-butenyl 4-diphosphate => Dimethylallyl diphosphate. Dimethylallyl diphosphate + 2 Oxidized ferredoxin + H2O <=> 1-Hydroxy-2-methyl-2-butenyl 4-diphosphate + 2 Reduced ferredoxin + 2 H+ (R08210, EC 1.17.7.4). Catalysed by 4-hydroxy-3-methylbut-2-en-1-yl diphosphate reductase: 118058728.
  Geranyl diphosphate => all-trans-Nonaprenyl diphosphate. Geranyl diphosphate + 7 Isopentenyl diphosphate <=> all-trans-Nonaprenyl diphosphate + 7 Diphosphate (R09250, EC 2.5.1.84). Catalysed by all-trans-nonaprenyl-diphosphate synthase: 118063542.
  trans,trans-Farnesyl diphosphate => ditrans,polycis-Polyprenyl diphosphate. trans,trans-Farnesyl diphosphate + n Isopentenyl diphosphate <=> ditrans,polycis-Polyprenyl diphosphate + n Diphosphate (R05556, EC 2.5.1.87). Catalysed by ditrans,polycis-polyprenyl diphosphate synthase: 118029951, 118032991, 118035199, 118039777, 118055269.
  (2E,6E)-Farnesol => trans,trans-Farnesyl phosphate. (2E,6E)-Farnesol + CTP <=> trans,trans-Farnesyl phosphate + CDP (R09849, EC 2.7.1.216). Catalysed by farnesol kinase: 118027566, 118032874, 118055597.
  trans,trans-Farnesyl diphosphate => S-Farnesyl protein. trans,trans-Farnesyl diphosphate + Protein-cysteine <=> S-Farnesyl protein + Diphosphate (R09844, EC 2.5.1.58). Catalysed by protein farnesyltransferase subunit beta: 118058272; protein farnesyltransferase/geranylgeranyltransferase type-1 subunit alpha: 118032070.
  S-Farnesyl protein => Protein C-terminal S-farnesyl-L-cysteine. S-Farnesyl protein + H2O <=> Protein C-terminal S-farnesyl-L-cysteine + Peptide (R09845, EC 3.4.24.84). Catalysed by STE24 endopeptidase: 118041600, 118057799; intramembrane prenyl-peptidase: 118053359.
  Protein C-terminal S-farnesyl-L-cysteine => Protein C-terminal S-farnesyl-L-cysteine methyl ester. S-Adenosyl-L-methionine + Protein C-terminal S-farnesyl-L-cysteine <=> S-Adenosyl-L-homocysteine + Protein C-terminal S-farnesyl-L-cysteine methyl ester (R04496, EC 2.1.1.100). Catalysed by protein-S-isoprenylcysteine O-methyltransferase: 118038814, 118049622.
  Protein C-terminal S-farnesyl-L-cysteine methyl ester => Protein C-terminal S-farnesyl-L-cysteine. Protein C-terminal S-farnesyl-L-cysteine + Methanol <=> Protein C-terminal S-farnesyl-L-cysteine methyl ester + H2O (R09846, EC 3.1.1.-). Catalysed by prenylcysteine alpha-carboxyl methylesterase: 118047418, 118056028.
  Farnesylcysteine => 2-trans,6-trans-Farnesal. Farnesylcysteine + Oxygen + H2O <=> 2-trans,6-trans-Farnesal + L-Cysteine + Hydrogen peroxide (R09562, EC 1.8.3.5, 1.8.3.6). Catalysed by prenylcysteine oxidase / farnesylcysteine lyase: 118043479, 118043487.
  (2E,6E)-Farnesol <=> 2-trans,6-trans-Farnesal. (2E,6E)-Farnesol + NAD+ <=> 2-trans,6-trans-Farnesal + NADH + H+ (R10412, EC 1.1.1.354). Catalysed by NAD+-dependent farnesol dehydrogenase: 118057850, 118057851, 118062625.
  Geranylgeranyl diphosphate => Phytyl diphosphate. Geranylgeranyl diphosphate + 3 H+ + 3 NADPH <=> Phytyl diphosphate + 3 NADP+ (R02063, EC 1.3.1.83). Catalysed by geranylgeranyl diphosphate/geranylgeranyl-bacteriochlorophyllide a reductase: 118029001, 118032400, 118038976.
  Geranylgeranyl diphosphate => all-trans-Nonaprenyl diphosphate. Geranylgeranyl diphosphate + 5 Isopentenyl diphosphate <=> all-trans-Nonaprenyl diphosphate + 5 Diphosphate (R09251, EC 2.5.1.85). Catalysed by all-trans-nonaprenyl-diphosphate synthase: 118063542.

The pathway described above: Terpenoid backbone biosynthesis - Populus alba (white poplar)
KEGG pathway palz00900
Class: Metabolism > Metabolism of terpenoids and polyketides

Terpenoids, also known as isoprenoids, are a large class of natural products consisting of isoprene (C5) units. There are two biosynthetic pathways, the mevalonate pathway and the non-mevalonate pathway or the MEP/DOXP pathway, for the terpenoid building blocks: isopentenyl diphosphate (IPP) and dimethylallyl diphosphate (DMAPP). The action of prenyltransferases then generates higher-order building blocks: geranyl diphosphate (GPP), farsenyl diphosphate (FPP), and geranylgeranyl diphosphate (GGPP), which are the precursors of monoterpenoids (C10), sesquiterpenoids (C15), and diterpenoids (C20), respectively. Condensation of these building blocks gives rise to the precursors of sterols (C30) and carotenoids (C40). The MEP/DOXP pathway is absent in higher animals and fungi, but in green plants the MEP/DOXP and mevalonate pathways co-exist in separate cellular compartments. The MEP/DOXP pathway, operating in the plastids, is responsible for the formation of essential oil monoterpenes and linalyl acetate, some sesquiterpenes, diterpenes, and carotenoids and phytol. The mevalonate pathway, operating in the cytosol, gives rise to triterpenes, sterols, and most sesquiterpenes.

Modules complete in this genome:
  C10-C20 isoprenoid biosynthesis, bacteria (M00364)
  C10-C20 isoprenoid biosynthesis, plants (M00366)
  C5 isoprenoid biosynthesis, mevalonate pathway (M00095)
  C5 isoprenoid biosynthesis, non-mevalonate pathway (M00096)
